CTP biosynthesis via de novo pathway in Malaciobacter halophilus

Class: Pyrimidine metabolism. Proteins placed by automatic annotation (unreviewed entries).

Sub-pathway: UDP from UMP (UMPK route)
Step 1 of 1: UMP kinase (EC 2.7.4.22). Genes: pyrH (CP960_05615, A0A2N1J3B5)
  UMP + ATP = UDP + ADP [RHEA:24400]

Sub-pathway: CTP from UDP
Step 2 of 2: CTP synthase (glutamine hydrolyzing) (EC 6.3.4.2). Genes: pyrG (CP960_11555, A0A2N1J0F0)
  UTP + L-glutamine + ATP + H2O = CTP + L-glutamate + ADP + phosphate + 2 H(+) [RHEA:26426]
  UTP + NH4(+) + ATP = CTP + ADP + phosphate + 2 H(+) [RHEA:16597]
  L-glutamine + H2O = L-glutamate + NH4(+) [RHEA:15889]
